Lysine metabolism in Rhodohalobacter halophilus JZ3C29
Subsystem of EMBL GEMs Rhodohalobacter halophilus JZ3C29, a genome-scale metabolic model of Rhodohalobacter halophilus JZ3C29. It holds 6 reactions and 5 genes.
The model file names no subsystems; reactions are grouped by the subsystem or pathway that their identifiers have in BiGG, VMH, KEGG or MetaCyc, so a group may be only a fragment of its pathway.

- L-Lysine + O2 -> CO2 + H+ + H2O + 5-Aminopentanamide in the cytosol. Lysine oxygenase (EC 1.13.12.2), encoded by WP_069132804.1.
- H2O + 5-Aminopentanamide -> 5-Aminopentanoate + Ammonia in the cytosol. APENTAMAH (EC 3.5.1.30), no gene assigned.
- 2-Oxoglutarate + 5-Aminopentanoate <-> L-Glutamate + 5-Oxopentanoate in the cytosol. 5-aminopentanoate:2-oxoglutarate aminotransferase (EC 2.6.1.48), no gene assigned.
- H2O + NAD+ + 5-Oxopentanoate -> 2 H+ + NADH + Glutarate in the cytosol. Glutarate-semialdehyde:NAD+ oxidoreductase (EC 1.2.1.20), encoded by WP_069131306.1 or WP_069131816.1.
- ATP + CoA + Glutarate -> ADP + Phosphate + Glutaryl-CoA in the cytosol. Glutaryl-CoA synthetase (EC 6.2.1.6), encoded by WP_069130959.1.
- FAD + H+ + Glutaryl-CoA -> Crotonoyl-CoA + CO2 + FADH2 in the cytosol. Glutaryl-CoA dehydrogenase (citosol) (EC 1.3.99.7), encoded by WP_069132859.1.